Organism: Pseudoxanthobacter soli DSM 19599. Proteins placed by automatic annotation (unreviewed entries).

Sub-pathway: malonyl-CoA from acetyl-CoA
Step 1 of 1: biotin carboxylase (EC 6.3.4.14). Genes: SAMN02745172_00751 (A0A1M7Z9D0)
  N(6)-biotinyl-L-lysyl-[protein] + hydrogencarbonate + ATP = N(6)-carboxybiotinyl-L-lysyl-[protein] + ADP + phosphate + H(+) [RHEA:13501]
Step 1 of 1: acetyl-CoA carboxytransferase (EC 2.1.3.15). Genes: accA (SAMN02745172_01404, A0A1M7ZF15), accD (SAMN02745172_02798, A0A1M7ZML1)
  N(6)-carboxybiotinyl-L-lysyl-[protein] + acetyl-CoA = N(6)-biotinyl-L-lysyl-[protein] + malonyl-CoA [RHEA:54728]

Pathway: malonyl-CoA biosynthesis (lipid metabolism) in Pseudoxanthobacter soli DSM 19599.
